Organism: Saccharum spontaneum
Source: MapMan bin assignment (PLAZA 5.0)

Genes assigned to this bin (16):
Sspon.02G0000770-1A, Sspon.02G0000770-2B, Sspon.02G0000770-3D, Sspon.03G0014630-1A, Sspon.03G0014630-2B, Sspon.03G0014660-1A, Sspon.03G0014660-2B, Sspon.03G0014660-3C, Sspon.03G0035170-1B, Sspon.03G0035170-1T, Sspon.03G0035170-2C, Sspon.03G0035170-3D, Sspon.07G0012540-1A, Sspon.07G0012540-2B, Sspon.07G0012540-3C, Sspon.07G0012540-4D

MapMan bin: Protein translocation > nucleus > nucleocytoplasmic transport > cargo receptor activities > import karyopherin (IMPA)
Identifier: 23.5.1.2.1
Parent bin: Protein translocation > nucleus > nucleocytoplasmic transport > cargo receptor activities
